Organism: Eubacterium coprostanoligenes. Proteins placed by automatic annotation (unreviewed entries).

Sub-pathway: propanoate from L-threonine
Step 1 of 4: threonine ammonia-lyase (EC 4.3.1.19). Genes: SAMN02745114_01063 (A0A1T4LYI0)
  L-threonine = 2-oxobutanoate + NH4(+) [RHEA:22108]

Pathway: L-threonine degradation via propanoate pathway (amino-acid degradation) in Eubacterium coprostanoligenes.
